One subsystem of Pantoea.stewartii_2_model (LanCong07/maize), a genome-scale metabolic model of Pantoea stewartii: 4 reactions and 1 gene.
The model file names no subsystems; reactions are grouped by the subsystem or pathway that their identifiers have in BiGG, VMH, KEGG or MetaCyc, so a group may be only a fragment of its pathway.

- L-Glutamine + H2O + 5-Phospho-alpha-D-ribose 1-diphosphate => L-Glutamate + Diphosphate + 5-Phospho-beta-D-ribosylamine in the cytosol. Glutamine phosphoribosyldiphosphate amidotransferase (EC 2.4.2.14), no gene assigned.
- ATP + Glycine + 5-Phospho-beta-D-ribosylamine <=> ADP + N1-(5-Phospho-D-ribosyl)glycinamide + H+ + Phosphate in the cytosol. Phosphoribosylglycinamide synthase (EC 6.3.4.13), no gene assigned.
- ATP + Formate + N1-(5-Phospho-D-ribosyl)glycinamide => ADP + N2-Formyl-N1-(5-phospho-D-ribosyl)glycinamide + H+ + Phosphate in the cytosol. GAR transformylase-T (EC 2.1.2.-), no gene assigned.
- ATP + N2-Formyl-N1-(5-phospho-D-ribosyl)glycinamide + L-Glutamine + H2O => ADP + 2-(Formamido)-N1-(5-phospho-D-ribosyl)acetamidine + L-Glutamate + 2 H+ + Phosphate in the cytosol. Phosphoribosylformylglycinamidine synthase (EC 6.3.5.3), encoded by bin2_fa_11.

Subsystem: Purine and Pyrimidine Biosynthesis